Pathway: Pyruvate metabolism - Nocardia sputorum
KEGG pathway nspu00620
Organism: Nocardia sputorum (Prokaryotes > Bacteria > Actinomycetota > Nocardia)
Derived from the reference map by orthology, which does not show that the pathway is active here.
Class: Metabolism > Carbohydrate metabolism

[Pyruvate oxidation, pyruvate => acetyl-CoA (module M00307, complete in this genome)]
(1) Pyruvate + Thiamin diphosphate => 2-(alpha-Hydroxyethyl)thiamine diphosphate. Pyruvate + Thiamin diphosphate <=> 2-(alpha-Hydroxyethyl)thiamine diphosphate + CO2 (R00014, EC 1.2.4.1). Catalysed by pyruvate dehydrogenase E1 component subunit alpha: pdhA (IFM12276_29770); pyruvate dehydrogenase E1 component subunit beta: IFM12276_29760; pyruvate dehydrogenase E1 component: aceE (IFM12276_46250).
(2) 2-(alpha-Hydroxyethyl)thiamine diphosphate + Enzyme N6-(lipoyl)lysine <=> [Dihydrolipoyllysine-residue acetyltransferase] S-acetyldihydrolipoyllysine + Thiamin diphosphate (R03270, EC 1.2.4.1). Catalysed by pyruvate dehydrogenase E1 component subunit alpha: pdhA; pyruvate dehydrogenase E1 component subunit beta: IFM12276_29760; pyruvate dehydrogenase E1 component: aceE.
(3) [Dihydrolipoyllysine-residue acetyltransferase] S-acetyldihydrolipoyllysine <=> Acetyl-CoA + Enzyme N6-(dihydrolipoyl)lysine. Acetyl-CoA + Enzyme N6-(dihydrolipoyl)lysine <=> CoA + [Dihydrolipoyllysine-residue acetyltransferase] S-acetyldihydrolipoyllysine (R02569, EC 2.3.1.12). Catalysed by pyruvate dehydrogenase E2 component (dihydrolipoyllysine-residue acetyltransferase): pdhB (IFM12276_29750), IFM12276_45300.
* Alternative to steps 1-3: Pyruvate => Acetyl-CoA. Pyruvate + CoA + NAD+ <=> Acetyl-CoA + CO2 + NADH + H+ (R00209, EC 1.2.1.104). Catalysed by pyruvate dehydrogenase E1 component subunit alpha: pdhA; pyruvate dehydrogenase E1 component subunit beta: IFM12276_29760; pyruvate dehydrogenase E1 component: aceE; dihydrolipoyl dehydrogenase: IFM12276_29780, IFM12276_58840; pyruvate dehydrogenase E2 component (dihydrolipoyllysine-residue acetyltransferase): pdhB, IFM12276_45300. Alternatively: 2 Reduced ferredoxin + Acetyl-CoA + CO2 + 2 H+ <=> 2 Oxidized ferredoxin + Pyruvate + CoA (R01196, EC 1.2.7.11). Catalysed by 2-oxoglutarate/2-oxoacid ferredoxin oxidoreductase subunit alpha: IFM12276_19240; 2-oxoglutarate/2-oxoacid ferredoxin oxidoreductase subunit beta: IFM12276_19230.
(4) Enzyme N6-(dihydrolipoyl)lysine <=> Enzyme N6-(lipoyl)lysine. Enzyme N6-(dihydrolipoyl)lysine + NAD+ <=> Enzyme N6-(lipoyl)lysine + NADH + H+ (R07618, EC 1.8.1.4). Catalysed by dihydrolipoyl dehydrogenase: IFM12276_29780, IFM12276_58840.

[Further reactions]
* Acetate <=> Acetyl adenylate. ATP + Acetate <=> Diphosphate + Acetyl adenylate (R00316, EC 6.2.1.1). Catalysed by acetyl-CoA synthetase: IFM12276_15070, acsA (IFM12276_44160).
* Acetyl adenylate <=> Acetyl-CoA. Acetyl adenylate + CoA <=> AMP + Acetyl-CoA (R00236, EC 6.2.1.1). Catalysed by acetyl-CoA synthetase: IFM12276_15070, acsA.
* Ethanol <=> Acetaldehyde. Ethanol + NADP+ <=> Acetaldehyde + NADPH + H+ (R00746, EC 1.1.1.2). Catalysed by alcohol dehydrogenase (NADP+): adhC (IFM12276_58070).
* Acetaldehyde <=> Acetyl-CoA. Acetaldehyde + CoA + NAD+ <=> Acetyl-CoA + NADH + H+ (R00228, EC 1.2.1.10). Catalysed by acetaldehyde dehydrogenase: IFM12276_01590, IFM12276_29220.
* Ethanol <=> Acetaldehyde. Ethanol + NAD+ <=> Acetaldehyde + NADH + H+ (R00754, EC 1.1.1.1). Catalysed by S-(hydroxymethyl)glutathione dehydrogenase / alcohol dehydrogenase: IFM12276_46460; alcohol dehydrogenase, propanol-preferring: IFM12276_11230, adh (IFM12276_37370).

[Compounds on the reference map, across all species]
Pyruvate; Acetyl-CoA; Acetate; Oxaloacetate; Succinate; Formate; Thiamin diphosphate; Phosphoenolpyruvate; Malonyl-CoA; Acetaldehyde; Fumarate; (S)-Malate; (S)-Lactate; Acetyl phosphate; (R)-Lactate; Acetoacetyl-CoA; (S)-Lactaldehyde; Ethanol; Methylglyoxal; (R)-Lactaldehyde; (R)-2-Hydroxybutane-1,2,4-tricarboxylate; (R)-2-Ethylmalate; alpha-Isopropylmalate; Acetylenedicarboxylate; (R)-S-Lactoylglutathione; 2-Hydroxyethylenedicarboxylate; 2-(alpha-Hydroxyethyl)thiamine diphosphate; Acetyl adenylate; 2-Propylmalate; Enzyme N6-(lipoyl)lysine; Enzyme N6-(dihydrolipoyl)lysine; [Dihydrolipoyllysine-residue acetyltransferase] S-acetyldihydrolipoyllysine

[Modules complete in this genome]
* Phosphate acetyltransferase-acetate kinase pathway, acetyl-CoA => acetate (M00579)
* CAM (Crassulacean acid metabolism), dark (M00168)
* Pyruvate oxidation, pyruvate => acetyl-CoA (M00307)

[Related pathways]
* Glycolysis / Gluconeogenesis; Citrate cycle (TCA cycle); Fatty acid biosynthesis; Alanine, aspartate and glutamate metabolism; Glycine, serine and threonine metabolism; Valine, leucine and isoleucine biosynthesis; Lysine biosynthesis; Glyoxylate and dicarboxylate metabolism; Propanoate metabolism; Butanoate metabolism; Nicotinate and nicotinamide metabolism; Biosynthesis of type II polyketide backbone; Biosynthesis of enediyne antibiotics
